A KEGG organism pathway
Organism: Chelonus insularis (Eukaryotes > Animals > Insects > Hymenoptera)
Derived from the reference map by orthology, which does not show that the pathway is active here.

[Interactions and regulation (reference wiring, genes placed by orthology)]
  Sec13/Sec31 binds Sec23/Sec24AB/Sec24CD and Sar1.
  118068294 [PREB] activates Sar1.
  Ero1L activates Pdi/CaBP1/prtp.
  118069662 [BCAP31] binds the complex of l(1)G0320 group (l(1)G0320, SsRbeta, Tapdelta, 118072860 [SSR3]) + Sec61alpha/Sec61beta/118068396 [SEC61G].
  Svip inhibits p47/118074924 [UBXN1_4] and Npl4.
  Svip binds TER94.
  p47/118074924 [UBXN1_4] binds TER94.
  Npl4 binds TER94 and Ufd1-like.
  Ask1 activates 118072496 [MAP2K7].
  118072496 [MAP2K7] activates bsk.

[Genes]
  Sec61alpha (118068734): protein transport protein Sec61 subunit alpha [K10956]
  Sec61beta (118064964): protein transport protein Sec61 subunit beta [K09481]
  118068396: protein transport protein Sec61 subunit gamma [K07342]
  Trp1 (118074346): translocation protein SEC62 [K12275]
  Sec63 (118068717): translocation protein SEC63 homolog [K09540]
  Rpn1 (118073647): dolichyl-diphosphooligosaccharide--protein glycosyltransferase subunit 1 [K12666]
  Dad1 (118069839): dolichyl-diphosphooligosaccharide--protein glycosyltransferase subunit DAD1 [K12668]
  Ost48 (118067983): dolichyl-diphosphooligosaccharide--protein glycosyltransferase 48 kDa subunit [K12670]
  118069747: dolichyl-diphosphooligosaccharide--protein glycosyltransferase subunit 4 [K00730]
  Stt3B (118066482): dolichyl-diphosphooligosaccharide--protein glycosyltransferase subunit STT3B isoform X1 [K07151; EC 2.4.99.18]
  Stt3A (118073614): dolichyl-diphosphooligosaccharide--protein glycosyltransferase subunit STT3A [K07151; EC 2.4.99.18]
  Ostgamma (118069668): tumor suppressor candidate 3 [K19478]
  118073752: oligosaccharyltransferase complex subunit ostc [K26501]
  kud (118074279): transmembrane protein 258 [K26502]
  GCS1 (118069032): mannosyl-oligosaccharide glucosidase [K01228; EC 3.2.1.106]
  Grp170 (118069285): hypoxia up-regulated protein 1 [K09486]
  Hsc70-3 (118064227): endoplasmic reticulum chaperone BiP isoform X1 [K09490; EC 5.6.1.10]
  shv (118074825): dnaJ homolog shv [K09517]
  118073874: dnaJ homolog subfamily C member 1 [K09521]
  P58IPK (118065667): dnaJ homolog subfamily C member 3 [K09523]
  Gp93 (118071829): endoplasmin [K09487]
  GCS2alpha (118065775): neutral alpha-glucosidase AB [K05546; EC 3.2.1.207]
  GCS2beta (118063820): glucosidase 2 subunit beta [K08288]
  Cnx99A (118073552): calnexin [K08054]
  ERp60 (118065810): protein disulfide-isomerase A3 [K08056; EC 5.3.4.1]
  Calr (118075061): calreticulin isoform X1 [K08057]
  alpha-Man-Ia (118068894): mannosyl-oligosaccharide alpha-1,2-mannosidase IA [K01230; EC 3.2.1.113]
  alpha-Man-Ib (118068270): endoplasmic reticulum mannosyl-oligosaccharide 1,2-alpha-mannosidase [K23741; EC 3.2.1.209]
  118072696: vesicular integral-membrane protein VIP36 [K10082]
  ergic53 (118071650): protein ERGIC-53 [K10080]
  118068294: prolactin regulatory element-binding protein [K14003]
  Sar1 (118066023): GTP-binding protein SAR1 [K07953; EC 3.6.5.-]
  Sec13 (118068053): protein SEC13 homolog [K14004]
  Sec31 (118067014): protein transport protein Sec31A [K14005]
  Sec23 (118068852): protein transport protein Sec23A isoform X1 [K14006]
  Sec24AB (118063740): protein transport protein Sec24A [K14007]
  Sec24CD (118072625): protein transport protein Sec24D [K14007]
  Uggt (118072153): UDP-glucose:glycoprotein glucosyltransferase [K11718; EC 2.4.1.-]
  Edem1 (118071457): ER degradation-enhancing alpha-mannosidase-like protein 2 [K10085]
  Edem2 (118063745): ER degradation-enhancing alpha-mannosidase-like protein 3 [K10086]
  Pdi (118074601): protein disulfide-isomerase [K09580; EC 5.3.4.1]
  CaBP1 (118068541): protein disulfide-isomerase A6 homolog [K09584; EC 5.3.4.1]
  prtp (118067878): thioredoxin domain-containing protein 5 homolog [K13984; EC 5.3.4.1]
  Ero1L (118070129): ero1-like protein [K10950; EC 1.8.4.-]
  l(1)G0320 (118067916): translocon-associated protein subunit alpha [K13249]
  SsRbeta (118066918): translocon-associated protein subunit beta [K13250]
  118072860: translocon-associated protein subunit gamma [K13251]
  Tapdelta (118067169): translocon-associated protein subunit delta [K04571]
  118069662: B-cell receptor-associated protein 31 [K14009]
  TRAM (118071961): translocating chain-associated membrane protein 1 [K14010]
  Der-1 (118063800): derlin-1 [K11519]
  Der-2 (118074505): derlin-2 [K13989]
  118074924: UBX domain-containing protein 1-B [K24348]
  p47 (118068991): NSFL1 cofactor p47-like [K14012]
  Svip (118064513): small VCP/p97-interacting protein [K14014]
  TER94 (118065233): transitional endoplasmic reticulum ATPase TER94 [K13525]
  Npl4 (118066974): nuclear protein localization protein 4 homolog isoform X1 [K14015]
  Ufd1-like (118070679): ubiquitin recognition factor in ER-associated degradation protein 1 [K14016]
  118067305: heat shock protein 70 A1-like [K03283]
  118071237: heat shock 70 kDa protein cognate 4 [K03283]
  118073937: major heat shock 70 kDa protein Ba-like [K03283]
  118073943: major heat shock 70 kDa protein Ba-like [K03283]
  Droj2 (118064337): dnaJ homolog subfamily A member 1 [K09502]
  118066820: dnaJ protein homolog 1 [K09507]
  118065786: dnaJ homolog subfamily B member 12 [K09518]
  118067290: dnaJ homolog subfamily C member 5-like isoform X1 [K09525]
  Hsp90 (118072093): heat shock protein 83 [K04079]
  Hsc70Cb (118064400): heat shock 70 kDa protein 4L isoform X1 [K09485]
  118066753: BAG family molecular chaperone regulator 2 [K09556]
  118066366: protein lethal(2)essential for life-like [K09542]
  118066376: protein lethal(2)essential for life-like [K09542]
  118066377: protein lethal(2)essential for life-like [K09542]
  118066378: protein lethal(2)essential for life-like [K09542]
  118068820: protein lethal(2)essential for life-like [K09542]
  118070303: protein lethal(2)essential for life-like [K09542]
  Yod1 (118070398): ubiquitin thioesterase OTU1 isoform X1 [K13719; EC 3.1.2.-]
  Plap (118071364): phospholipase A-2-activating protein [K14018]
  Rad23 (118072346): UV excision repair protein RAD23 homolog B isoform X1 [K10839]
  Ubqn (118066564): ubiquilin-1 [K04523]
  118075025: ataxin-3-like isoform X1 [K11863; EC 3.4.22.-]
  Ube4B (118070921): ubiquitin conjugation factor E4 B [K10597; EC 2.3.2.27]
  eIF2alpha (118069177): eukaryotic translation initiation factor 2 subunit 1 [K03237]
  S1P (118073797): membrane-bound transcription factor site-1 protease-like isoform X1 [K08653; EC 3.4.21.112]
  Ire1 (118065129): serine/threonine-protein kinase/endoribonuclease ire-1 [K08852; EC 2.7.11.1, 3.1.26.-]
  Ask1 (118064029): mitogen-activated protein kinase kinase kinase 15 isoform X1 [K04426; EC 2.7.11.25]
  118072496: LOW QUALITY PROTEIN: dual specificity mitogen-activated protein kinase kinase hemipterous-like [K04431; EC 2.7.12.2]
  bsk (118070617): stress-activated protein kinase JNK [K04440; EC 2.7.11.24]
  MARCH6 (118067490): E3 ubiquitin-protein ligase MARCHF6 [K10661; EC 2.3.2.27]
  118070366: ubiquitin-conjugating enzyme E2 J1-like [K10578; EC 2.3.2.23]
  118070814: ubiquitin-conjugating enzyme E2 J2-like [K04554; EC 2.3.2.23]
  Ube2g1 (118070872): ubiquitin-conjugating enzyme E2 G1 [K10575; EC 2.3.2.23]
  Ubc7 (118069330): ubiquitin-conjugating enzyme E2 G2 [K04555; EC 2.3.2.23]
  sip3 (118068129): E3 ubiquitin-protein ligase synoviolin A [K10601; EC 2.3.2.27]
  118068462: E3 ubiquitin-protein ligase RNF185-like [K10666; EC 2.3.2.27]
  Hrd3 (118068031): protein sel-1 homolog 1 [K14026]
  118069840: E3 ubiquitin-protein ligase AMFR-like [K10636; EC 2.3.2.36]
  STUB1 (118065446): E3 ubiquitin-protein ligase CHIP [K09561; EC 2.3.2.27]
  eff (118073833): ubiquitin-conjugating enzyme E2-17 kDa [K06689; EC 2.3.2.23]
  park (118069667): E3 ubiquitin-protein ligase parkin isoform X1 [K04556; EC 2.3.2.31]
  Roc1a (118068144): RING-box protein 1A [K03868; EC 2.3.2.32]
  Cul1 (118073676): cullin-1 [K03347]
  SkpA (118069949): S-phase kinase-associated protein 1 [K03094]
  118072279: S-phase kinase-associated protein 1-like isoform X1 [K03094]

The pathway described above: Protein processing in endoplasmic reticulum - Chelonus insularis
KEGG pathway cins04141
Class: Genetic Information Processing > Folding, sorting and degradation
